Pyrimidine biosynthesis in Actinoplanes friuliensis DSM 7358

Genome GCF_000494755.1 (Actinomycetota); 9 of 10 orthologous groups present.

- PyrB, Asparta (COG0540; Hte carbamoyltransferase, catalytic subunit): AFR_RS30780 (WP_023560722.1, 307 aa)
- AllB, Dihydroorotase (COG0044; EC 3.5.2.3): AFR_RS27670 (WP_023560110.1, 466 aa), AFR_RS30775 (WP_023560721.1, 421 aa), AFR_RS31645 (WP_023560894.1, 437 aa)
- PyrD, Dihydroorotate dehydrogenase (COG0167; EC 1.3.5.2): AFR_RS30760 (WP_023560718.1, 342 aa)
- PyrE, Orotate phosphoribosyltransferase (COG0461; EC 2.4.2.10): AFR_RS41915 (WP_041841571.1, 171 aa)
- PyrF, Orotidine-5'-phosphate decarboxylase (COG0284; EC 4.1.1.23): AFR_RS30750 (WP_023560716.1, 276 aa)
- Adk, Adenylate kinase (COG0563; EC 2.7.4.3): AFR_RS04665 (WP_023358207.1, 217 aa), AFR_RS16715 (WP_023361686.1, 217 aa), AFR_RS30170 (WP_023560601.1, 217 aa)
- PyrH, Uridylate kinase (COG0528; EC 2.7.4.22): AFR_RS36385 (WP_023561834.1, 254 aa)
- Ndk, Nucleoside diphosphate kinase (COG0105; EC 2.7.4.6): AFR_RS07715 (WP_023359342.1, 140 aa)
- PyrG, CTP synthase (UTP-ammonia lyase) (COG0504; EC 6.3.4.2): AFR_RS30025 (WP_023560577.1, 572 aa)
Not found in this genome: PyrC (COG0418)
